L-leucine biosynthesis in Streptomyces qinglanensis

Class: Amino-acid biosynthesis. Proteins placed by automatic annotation (unreviewed entries).

Sub-pathway: L-leucine from 3-methyl-2-oxobutanoate
Step 1 of 4: 2-isopropylmalate synthase (EC 2.3.3.13). Genes: leuA (SAMN05421870_101808, A0A1H9P020)
  3-methyl-2-oxobutanoate + acetyl-CoA + H2O = (2S)-2-isopropylmalate + CoA + H(+) [RHEA:21524]
Step 2 of 4: 3-isopropylmalate dehydratase (EC 4.2.1.33). Genes: leuC (SAMN05421870_11363, A0A1H9VRL6), leuD (SAMN05421870_11364, A0A1H9VSE7)
  (2R,3S)-3-isopropylmalate = (2S)-2-isopropylmalate [RHEA:32287]
Step 3 of 4: 3-isopropylmalate dehydrogenase (EC 1.1.1.85). Genes: leuB (SAMN05421870_11335, A0A1H9VRI9)
  (2R,3S)-3-isopropylmalate + NAD(+) = 4-methyl-2-oxopentanoate + CO2 + NADH [RHEA:32271]
Step 4 of 4: branched-chain-amino-acid transaminase (EC 2.6.1.42). Genes: SAMN05421870_103170 (A0A1H9QX51)
  L-leucine + 2-oxoglutarate = 4-methyl-2-oxopentanoate + L-glutamate [RHEA:18321]
  L-isoleucine + 2-oxoglutarate = (S)-3-methyl-2-oxopentanoate + L-glutamate [RHEA:24801]
  L-valine + 2-oxoglutarate = 3-methyl-2-oxobutanoate + L-glutamate [RHEA:24813]
Step 4 of 4: branched-chain-amino-acid transaminase (EC 2.6.1.42). Genes: SAMN05421870_11336 (A0A1H9VS42)
  L-isoleucine + 2-oxoglutarate = (S)-3-methyl-2-oxopentanoate + L-glutamate [RHEA:24801]
  L-leucine + 2-oxoglutarate = 4-methyl-2-oxopentanoate + L-glutamate [RHEA:18321]
  L-valine + 2-oxoglutarate = 3-methyl-2-oxobutanoate + L-glutamate [RHEA:24813]
Step 4 of 4: branched-chain-amino-acid transaminase (EC 2.6.1.42). Genes: SAMN05421870_110151 (A0A1H9V4F3)
  L-valine + 2-oxoglutarate = 3-methyl-2-oxobutanoate + L-glutamate [RHEA:24813]
  L-isoleucine + 2-oxoglutarate = (S)-3-methyl-2-oxopentanoate + L-glutamate [RHEA:24801]
  L-leucine + 2-oxoglutarate = 4-methyl-2-oxopentanoate + L-glutamate [RHEA:18321]
